N(7)-methylguanine-tRNA biosynthesis in Bremerella volcania

Class: tRNA modification. Proteins placed by automatic annotation (unreviewed entries).

Member: tRNA (guanine(46)-N(7))-methyltransferase (EC 2.1.1.33). Genes: trmB (Pan97_09140, A0A518C3Z1)
  guanosine(46) in tRNA + S-adenosyl-L-methionine = N(7)-methylguanosine(46) in tRNA + S-adenosyl-L-homocysteine [RHEA:42708]
